EMBL GEMs Oceanobacillus sojae SK 2: Transport
Organism: Oceanobacillus sojae SK 2
97 reactions and 132 genes.
The model file names no subsystems; reactions are grouped by the subsystem or pathway that their identifiers have in BiGG, VMH, KEGG or MetaCyc, so a group may be only a fragment of its pathway.

1. 2  hydroxymethyl phenol transport inout via proton symport (2HXMPt6)
   H+ [extracellular space] + 2 Hydroxymethyl phenol [extracellular space] <-> H+ [cytosol] + 2 Hydroxymethyl phenol [cytosol]

2. L arabinitol transport via passive diffusion (ABTt_1)
   L Arabinitol [extracellular space] <-> L Arabinitol [cytosol]

3. N-Acetyl-D-glucosamine transport via PEP:Pyr PTS (ACGApts)
   Phosphoenolpyruvate [cytosol] + N-Acetyl-D-glucosamine [extracellular space] -> N-Acetyl-D-glucosamine 6-phosphate [cytosol] + Pyruvate [cytosol]
   Genes: WP_077601992.1 and WP_077602142.1 and WP_077602460.1

4. Adenosine transport in via proton symport (ADNt2)
   Adenosine [extracellular space] + H+ [extracellular space] -> Adenosine [cytosol] + H+ [cytosol]
   Genes: WP_077603362.1

5. L-arabinose transport via ABC system (ARBabc), EC 3.6.3.17
   ATP [cytosol] + H2O [cytosol] + L-Arabinose [extracellular space] -> ADP [cytosol] + L-Arabinose [cytosol] + H+ [cytosol] + Phosphate [cytosol]
   Genes: WP_077602112.1 and WP_077602376.1 and WP_077602378.1

6. L-arabinose transport via proton symport (ARBt2r)
   L-Arabinose [extracellular space] + H+ [extracellular space] <-> L-Arabinose [cytosol] + H+ [cytosol]
   Genes: WP_077601480.1

7. Arbutin transport via PEPPyr PTS (ARBTpts)
   Phosphoenolpyruvate [cytosol] + Arbutin [extracellular space] -> Arbutin 6-phosphate [cytosol] + Pyruvate [cytosol]
   Genes: WP_077601992.1 and WP_077602142.1 and WP_077605077.1

8. L aspartate reversible transport via proton symport (ASPt2r)
   L-Aspartate [extracellular space] + H+ [extracellular space] <-> L-Aspartate [cytosol] + H+ [cytosol]
   Genes: WP_077601272.1

9. R R  butanediol transport (BTDt_RR)
   R R 2 3 Butanediol [cytosol] <-> R R 2 3 Butanediol [extracellular space]

10. Butanesulfonate transport via ABC system (BUTSabc)
   ATP [cytosol] + H2O [cytosol] + Butanesulfonate [extracellular space] -> ADP [cytosol] + H+ [cytosol] + Phosphate [cytosol] + Butanesulfonate [cytosol]

11. Calcium efflux  via ABC system (CA2abc1), EC 3.6.3, 3.6.3.8
   ATP [cytosol] + Calcium [cytosol] + H2O [cytosol] -> ADP [cytosol] + H+ [cytosol] + Phosphate [cytosol] + Calcium [extracellular space]
   Genes: WP_077601116.1

12. Calcium transport inout via proton antiporter (CAt4)
   Calcium [cytosol] + H+ [extracellular space] <-> H+ [cytosol] + Calcium [extracellular space]
   Genes: WP_077603943.1

13. Cadmium transport out via ABC system (CD2abc1), EC 3.6.3.46
   ATP [cytosol] + Cadmium [cytosol] + H2O [cytosol] -> ADP [cytosol] + H+ [cytosol] + Phosphate [cytosol] + Cadmium [extracellular space]
   Genes: WP_077602099.1 or WP_077604033.1 or WP_077604189.1

14. Cadminum transport out via antiport (CD2t4)
   Cadmium [cytosol] + H+ [extracellular space] + Potassium [extracellular space] -> H+ [cytosol] + Potassium [cytosol] + Cadmium [extracellular space]
   Genes: WP_077603941.1

15. Cellobiose transport via PEP:Pyr PTS (CELLBpts_1)
   Phosphoenolpyruvate [cytosol] + Cellobiose [extracellular space] -> Pyruvate [periplasm] + 6pgg c [cytosol]
   Genes: WP_077602567.1

16. Choline transport via ABC system (CHLabc)
   ATP [cytosol] + H2O [cytosol] + Choline [extracellular space] -> ADP [cytosol] + Choline [cytosol] + H+ [cytosol] + Phosphate [cytosol]
   Genes: (WP_077601382.1 and WP_077601383.1) or (WP_077601435.1 and WP_077601436.1 and WP_077601437.1 and WP_077601523.1)

17. Chloride transport via proton antiport (2:1) (periplasm) (CLt3r_2)
   H+ [cytosol] + 2 Chloride [extracellular space] <-> 2 Chloride [cytosol] + H+ [extracellular space]

18. Cobalt transport via ABC system (COabc)
   ATP [cytosol] + H2O [cytosol] + Co2+ [extracellular space] -> ADP [cytosol] + Co2+ [cytosol] + H+ [cytosol] + Phosphate [cytosol]
   Genes: WP_077603999.1 and WP_077605098.1 and WP_077605099.1

19. L-carnitine transport via ABC system (CRNabc)
   ATP [cytosol] + H2O [cytosol] + L-Carnitine [extracellular space] -> ADP [cytosol] + L-Carnitine [cytosol] + H+ [cytosol] + Phosphate [cytosol]
   Genes: (WP_077601382.1 and WP_077601383.1) or (WP_077601435.1 and WP_077601436.1 and WP_077601437.1 and WP_077601523.1)

20. Cytosine transport in via proton symport (CSNt2)
   Cytosine [extracellular space] + H+ [extracellular space] -> Cytosine [cytosol] + H+ [cytosol]
   Genes: WP_077602585.1

21. Crotonobetaine transport in via ABC system (CTBTabc)
   ATP [cytosol] + H2O [cytosol] + Crotonobetaine [extracellular space] -> ADP [cytosol] + Crotonobetaine [cytosol] + H+ [cytosol] + Phosphate [cytosol]
   Genes: WP_077601435.1 and WP_077601436.1 and WP_077601437.1 and WP_077601523.1

22. Copper export via ATPase (Cut1), EC 3.6.3.4
   ATP [cytosol] + Cu2+ [cytosol] + H2O [cytosol] -> ADP [cytosol] + H+ [cytosol] + Phosphate [cytosol] + Cu2+ [extracellular space]
   Genes: WP_077602100.1 or WP_077603775.1 or WP_077604774.1

23. Cytidine transport in via proton symport (CYTDt2)
   Cytidine [extracellular space] + H+ [extracellular space] -> Cytidine [cytosol] + H+ [cytosol]
   Genes: WP_077603362.1

24. D-alanine transport via proton symport (DALAt2r)
   D-Alanine [extracellular space] + H+ [extracellular space] <-> D-Alanine [cytosol] + H+ [cytosol]
   Genes: WP_077601817.1

25. Dipeptide transport via ABC system  cgly (DIPEPabc15)
   ATP [cytosol] + H2O [cytosol] + Cys-Gly [extracellular space] -> ADP [cytosol] + Cys-Gly [cytosol] + H+ [cytosol] + Phosphate [cytosol]
   Genes: WP_077602229.1 and WP_077602230.1 and WP_077602231.1 and WP_077602232.1

26. Ethanolamine transport inout via proton symport (ETHAt6)
   Ethanolamine [extracellular space] + H+ [extracellular space] -> Ethanolamine [cytosol] + H+ [cytosol]
   Genes: WP_077604699.1

27. Iron (II) transport via ABC system (FE2abc)
   ATP [cytosol] + H2O [cytosol] + Fe2+ [extracellular space] -> ADP [cytosol] + Fe2+ [cytosol] + H+ [cytosol] + Phosphate [cytosol]
   Genes: WP_077603164.1 or WP_077603960.1 or (WP_077604184.1 and WP_077604185.1) or (WP_077603878.1 and WP_077603949.1 and WP_077604103.1)

28. Iron (III) transport via ABC system (FE3abc), EC 3.6.3.30
   ATP [cytosol] + H2O [cytosol] + Fe3+ [extracellular space] -> ADP [cytosol] + Fe3+ [cytosol] + H+ [cytosol] + Phosphate [cytosol]
   Genes: WP_077604184.1 and WP_077604185.1

29. D-fructose transport via PEP:Pyr PTS (FRUpts)
   Phosphoenolpyruvate [cytosol] + D-Fructose [extracellular space] -> D-Fructose 1-phosphate [cytosol] + Pyruvate [cytosol]
   Genes: WP_077603733.1 or (WP_077601615.1 and WP_077601616.1) or (WP_077601992.1 and WP_077602142.1 and WP_077603733.1) or (WP_077601629.1 and WP_077601711.1 and WP_077601992.1 and WP_077602142.1 and WP_077602577.1 and WP_077602646.1)

30. Fumarate reversible transport via symport (FUMt2r)
   Fumarate [extracellular space] + H+ [extracellular space] <-> Fumarate [cytosol] + H+ [cytosol]
   Genes: WP_077600955.1

31. D-galactonate transport via proton symport, reversible (GALCTNt2r)
   D-Galactonate [extracellular space] + H+ [extracellular space] <-> D-Galactonate [cytosol] + H+ [cytosol]
   Genes: WP_077604609.1

32. D galactose transport in via proton symport (GALt2)
   D-Galactose [extracellular space] + H+ [extracellular space] -> D-Galactose [cytosol] + H+ [cytosol]
   Genes: WP_077601480.1

33. Galactitol transport via PEP:Pyr PTS (GALTpts)
   Phosphoenolpyruvate [cytosol] + Galactitol [extracellular space] -> Galactitol 1-phosphate [cytosol] + Pyruvate [cytosol]
   Genes: WP_077601755.1 and WP_077601756.1 and WP_077601757.1

34. D-galacturonate transport via proton symport, reversible (GALURt2r)
   D-Galacturonate [extracellular space] + H+ [extracellular space] <-> D-Galacturonate [cytosol] + H+ [cytosol]
   Genes: WP_077604599.1

35. D-glucosamine transport via PEP:Pyr PTS (GAMpts)
   Phosphoenolpyruvate [cytosol] + D-Glucosamine [extracellular space] -> D-Glucosamine 6-phosphate [cytosol] + Pyruvate [cytosol]
   Genes: WP_077601992.1 and WP_077602142.1 and WP_077602460.1

36. Gamma butyrobetaine transport in via ABC system (GBBTNabc)
   ATP [cytosol] + H2O [cytosol] + Gamma-butyrobetaine [extracellular space] -> ADP [cytosol] + Gamma-butyrobetaine [cytosol] + H+ [cytosol] + Phosphate [cytosol]
   Genes: WP_077601435.1 and WP_077601436.1 and WP_077601437.1 and WP_077601523.1

37. D gluconate transport via proton symport (GLCNt2ir)
   H+ [extracellular space] + D Gluconate [extracellular space] -> H+ [cytosol] + D Gluconate [cytosol]
   Genes: WP_077604764.1

38. D-gluconate transport via proton symport, reversible (GLCNt2r)
   D-Gluconate [extracellular space] + H+ [extracellular space] <-> D-Gluconate [cytosol] + H+ [cytosol]
   Genes: WP_077604764.1

39. D-glucose transport via PEP:Pyr PTS (GLCpts)
   Phosphoenolpyruvate [cytosol] + D-Glucose [extracellular space] -> D-Glucose 6-phosphate [cytosol] + Pyruvate [cytosol]
   Genes: (WP_077601898.1 and WP_077604854.1) or (WP_077601898.1 and WP_077601992.1 and WP_077602142.1) or (WP_077601898.1 and WP_077604327.1 and WP_077604854.1)

40. D-glucuronate transport via proton symport, reversible (GLCURt2r)
   D-Glucuronate [extracellular space] + H+ [extracellular space] <-> D-Glucuronate [cytosol] + H+ [cytosol]
   Genes: WP_077602623.1 or WP_077604599.1

41. L-glutamine transport via ABC system (GLNabc), EC 3.6.3.21
   ATP [cytosol] + H2O [cytosol] + L-Glutamine [extracellular space] -> ADP [cytosol] + L-Glutamine [cytosol] + H+ [cytosol] + Phosphate [cytosol]
   Genes: (WP_077603420.1 and WP_077603421.1 and WP_077603422.1) or (WP_077603420.1 and WP_077604092.1 and WP_077604431.1)

42. L-glutamate transport via ABC system (GLUabc), EC 3.6.3.21
   ATP [cytosol] + H2O [cytosol] + L-Glutamate [extracellular space] -> ADP [cytosol] + L-Glutamate [cytosol] + H+ [cytosol] + Phosphate [cytosol]
   Genes: WP_077603420.1 and WP_077604432.1

43. L glutamate transport via proton symport  reversible (GLUt2r)
   L-Glutamate [extracellular space] + H+ [extracellular space] <-> L-Glutamate [cytosol] + H+ [cytosol]
   Genes: WP_077601272.1 or WP_077601787.1 or WP_077602180.1 or WP_077602531.1 or WP_077602709.1 or WP_077602812.1

44. Glucan transport via ATP transporter (GLUCAN2abc)
   ATP [cytosol] + H2O [cytosol] + Beta-1,3/1,4-glucan (Barley, n=6, Glc beta1->3,4 Glc) [extracellular space] -> ADP [cytosol] + H+ [cytosol] + Phosphate [cytosol] + Beta-1,3/1,4-glucan (Barley, n=6, Glc beta1->3,4 Glc) [cytosol]

45. Glucan transport via ATP transporter (GLUCANabc)
   ATP [cytosol] + H2O [cytosol] + Beta-1,3/1,4-glucan (Barley, n=4, Glc beta1->3,4 Glc) [extracellular space] -> ADP [cytosol] + H+ [cytosol] + Phosphate [cytosol] + Beta-1,3/1,4-glucan (Barley, n=4, Glc beta1->3,4 Glc) [cytosol]

46. Na+/glutamate symport (GLUt4)
   L-Glutamate [extracellular space] + Sodium [extracellular space] -> L-Glutamate [cytosol] + Sodium [cytosol]
   Genes: WP_077601797.1 or WP_077602531.1 or WP_077602709.1

47. Glycine betaine transport via ABC system (GLYBabc)
   ATP [cytosol] + H2O [cytosol] + Glycine betaine [extracellular space] -> ADP [cytosol] + Glycine betaine [cytosol] + H+ [cytosol] + Phosphate [cytosol]
   Genes: (WP_077601382.1 and WP_077601383.1) or (WP_077600842.1 and WP_077600850.1 and WP_077602747.1) or (WP_077601435.1 and WP_077601436.1 and WP_077601437.1 and WP_077601523.1)

48. Glycine betaine transport via proton symport, reversible (GLYBt2r)
   Glycine betaine [extracellular space] + H+ [extracellular space] <-> Glycine betaine [cytosol] + H+ [cytosol]
   Genes: WP_077603162.1 or WP_077604554.1

49. Sn-Glycerol 3-phosphate transport via ABC system (GLYC3Pabc), EC 3.6.3.20
   ATP [cytosol] + H2O [cytosol] + Glycerol 3-phosphate [extracellular space] -> ADP [cytosol] + Glycerol 3-phosphate [cytosol] + H+ [cytosol] + Phosphate [cytosol]
   Genes: (WP_077603427.1 and WP_077604799.1 and WP_077604824.1) or (WP_077601901.1 and WP_077601902.1 and WP_077601903.1 and WP_077603335.1)

50. Glycerol transport via uniport (facilitated diffusion) (GLYCt1)
   Glycerol [extracellular space] -> Glycerol [cytosol]
   Genes: WP_077604643.1

51. Hexadecanoate transport via proton symport (HDCAt2pp)
   H+ [periplasm] + Hexadecanoate (n-C16:0) [periplasm] -> H+ [cytosol] + Hexadecanoate (n-C16:0) [cytosol]
   Genes: WP_077602251.1

52. Mercury transport (HGt)
   Hg2+ [extracellular space] <-> Hg2+ [cytosol]
   Genes: WP_077604021.1

53. Hydroquinone transport inout via proton symport (HQNt6)
   H+ [extracellular space] + Hydroquinone [extracellular space] <-> H+ [cytosol] + Hydroquinone [cytosol]

54. Indoleacetaldehyde transport  extracellular (ID3ACALDt)
   Indole 3 acetaldehyde [cytosol] <-> Indole 3 acetaldehyde [extracellular space]

55. L isoleucine reversible transport via proton symport (ILEt2r)
   H+ [extracellular space] + L-Isoleucine [extracellular space] <-> H+ [cytosol] + L-Isoleucine [cytosol]
   Genes: WP_077604617.1 or (WP_077604212.1 and WP_077605072.1)

56. Inositol transport in via proton symport (INSTt2)
   H+ [extracellular space] + Myo-Inositol [extracellular space] <-> H+ [cytosol] + Myo-Inositol [cytosol]

57. Potassium transport via uniport (facilitated diffusion) (Kt1)
   Potassium [extracellular space] -> Potassium [cytosol]
   Genes: WP_077602147.1

58. L leucine reversible transport via proton symport (LEUt2r)
   H+ [extracellular space] + L-Leucine [extracellular space] <-> H+ [cytosol] + L-Leucine [cytosol]
   Genes: WP_077604617.1 or (WP_077604212.1 and WP_077605072.1)

59. Laminoribiose transport via ABC-transporter (LMN2abc)
   ATP [cytosol] + H2O [cytosol] + Laminaribiose [extracellular space] -> ADP [cytosol] + H+ [cytosol] + Phosphate [cytosol] + Laminaribiose [cytosol]

60. L lysine transport out via proton antiport reversible (LYSt3r)
   L-Lysine [cytosol] + H+ [extracellular space] -> H+ [cytosol] + L-Lysine [extracellular space]
   Genes: WP_077604222.1

61. Malate HNa lactate antiporter (MALt10)
   L-Lactate [cytosol] + Sodium [cytosol] + 2 H+ [extracellular space] + L-Malate [extracellular space] -> 2 H+ [cytosol] + L-Malate [cytosol] + L-Lactate [extracellular space] + Sodium [extracellular space]
   Genes: WP_077602121.1

62. L malate reversible transport via proton symport (MALt2r)
   H+ [extracellular space] + L-Malate [extracellular space] <-> H+ [cytosol] + L-Malate [cytosol]
   Genes: WP_077600955.1

63. Na+/malate symporter (MALt5)
   L-Malate [extracellular space] + Sodium [extracellular space] -> L-Malate [periplasm] + Sodium [periplasm]

64. Maltose transport via ABC system (MALTabc), EC 3.6.3.19
   ATP [cytosol] + H2O [cytosol] + Maltose [extracellular space] -> ADP [cytosol] + H+ [cytosol] + Maltose [cytosol] + Phosphate [cytosol]
   Genes: (WP_077602112.1 and WP_077604798.1 and WP_077604800.1) or (WP_077601901.1 and WP_077601902.1 and WP_077601903.1 and WP_077603335.1)

65. MALTHPabc
   ATP [cytosol] + H2O [cytosol] + Maltoheptaose [extracellular space] -> ADP [cytosol] + H+ [cytosol] + Maltoheptaose [cytosol] + Phosphate [cytosol]

66. Maltose transport via PEP:Pyr PTS (MALTpts)
   Phosphoenolpyruvate [cytosol] + Maltose [extracellular space] -> Maltose 6'-phosphate [cytosol] + Pyruvate [cytosol]
   Genes: WP_077601992.1 and WP_077602142.1 and WP_077602665.1

67. D-mannose transport via PEP:Pyr PTS (MANpts)
   Phosphoenolpyruvate [cytosol] + D-Mannose [extracellular space] -> D-Mannose 6-phosphate [cytosol] + Pyruvate [cytosol]
   Genes: WP_077602533.1 or (WP_077601992.1 and WP_077602142.1 and WP_077602533.1)

68. L-methionine transport via ABC system (METabc)
   ATP [cytosol] + H2O [cytosol] + L-Methionine [extracellular space] -> ADP [cytosol] + H+ [cytosol] + L-Methionine [cytosol] + Phosphate [cytosol]
   Genes: WP_077602421.1 and WP_077604619.1 and WP_077604620.1

69. Magnesium transport in/out via permease (no H+) (MGt5)
   Magnesium [extracellular space] -> Magnesium [cytosol]
   Genes: WP_077604192.1 or WP_077604808.1

70. Manganese transport via ABC system (MNabc), EC 3.6.3.35
   ATP [cytosol] + H2O [cytosol] + Mn2+ [extracellular space] -> ADP [cytosol] + H+ [cytosol] + Mn2+ [cytosol] + Phosphate [cytosol]
   Genes: WP_077604438.1 or (WP_077602035.1 and WP_077602036.1) or (WP_077602779.1 and WP_077602780.1 and WP_077602781.1 and WP_077602782.1)

71. Mannitol transport via PEP:Pyr PTS (MNLpts)
   Phosphoenolpyruvate [cytosol] + D-Mannitol [extracellular space] -> D-Mannitol 1-phosphate [cytosol] + Pyruvate [cytosol]
   Genes: WP_077601877.1 and WP_077601992.1 and WP_077602142.1

72. Manganese transport in via proton symport (MNt2)
   H+ [extracellular space] + Mn2+ [extracellular space] -> H+ [cytosol] + Mn2+ [cytosol]
   Genes: WP_077604454.1

73. Sodium proton antiporter (H:NA is 2) (NAt3_2)
   Sodium [cytosol] + 2 H+ [extracellular space] -> 2 H+ [cytosol] + Sodium [extracellular space]
   Genes: WP_077603698.1

74. Ammonia ireversible transport (periplasm) (NH4tpp_1)
   H+ [periplasm] + Ammonium [periplasm] -> H+ [cytosol] + Ammonium [cytosol]
   Genes: WP_077600930.1

75. Nitrite transport in via proton symport, reversible (NO2t2r)
   H+ [extracellular space] + Nitrite [extracellular space] <-> H+ [cytosol] + Nitrite [cytosol]
   Genes: WP_077602005.1

76. O-antigen unit (O5) translocase (OAO5t3pp)
   H+ [periplasm] + Undecaprenyl diphosphate galactose-rhamnose-mannose-abequose-acetyl [cytosol] -> H+ [cytosol] + Undecaprenyl diphosphate galactose-rhamnose-mannose-abequose-acetyl [periplasm]

77. O-antigen unit (O5) translocase (OAO5t3ex)
   Undecaprenyl diphosphate galactose-rhamnose-mannose-abequose-acetyl [periplasm] -> Undecaprenyl diphosphate galactose-rhamnose-mannose-abequose-acetyl [extracellular space]

78. Octadecanoate transport via proton symport (OCDCAt2pp)
   H+ [periplasm] + Octadecanoate (n-C18:0) [periplasm] -> H+ [cytosol] + Octadecanoate (n-C18:0) [cytosol]

79. Phosphate transport via ABC system (PIabc), EC 3.6.3.27
   ATP [cytosol] + H2O [cytosol] + Phosphate [extracellular space] -> ADP [cytosol] + H+ [cytosol] + 2 Phosphate [cytosol]
   Genes: WP_077602408.1 and WP_077602409.1 and WP_077602410.1 and WP_077602411.1

80. Phosphate transport in/out via three Na+ symporter (PIt7)
   3 Sodium [extracellular space] + Phosphate [extracellular space] -> 3 Sodium [cytosol] + Phosphate [cytosol]
   Genes: WP_077601310.1

81. L-proline transport via ABC system (PROabc)
   ATP [cytosol] + H2O [cytosol] + L-Proline [extracellular space] -> ADP [cytosol] + H+ [cytosol] + Phosphate [cytosol] + L-Proline [cytosol]
   Genes: (WP_077601382.1 and WP_077601383.1) or (WP_077600842.1 and WP_077600850.1 and WP_077602747.1)

82. Raffinose transport in via proton symport (RAFFINt2)
   H+ [extracellular space] + Raffinose [extracellular space] -> H+ [cytosol] + Raffinose [cytosol]

83. Riboflavin transport in via proton symport (RIBFLVt2)
   H+ [extracellular space] + Riboflavin [extracellular space] -> H+ [cytosol] + Riboflavin [cytosol]
   Genes: WP_077602150.1

84. Salicin transport via PEP:Pyr PTS (SALCpts)
   Phosphoenolpyruvate [cytosol] + Salicin [extracellular space] -> Pyruvate [cytosol] + Salicin 6-phosphate [cytosol]
   Genes: WP_077601992.1 and WP_077602142.1 and WP_077605077.1

85. Sulfate transport in via proton symport (SO4t2)
   H+ [extracellular space] + Sulfate [extracellular space] -> H+ [cytosol] + Sulfate [cytosol]
   Genes: WP_077604101.1

86. Spermidine transport via ABC system (SPMDabc), EC 3.6.3.31
   ATP [cytosol] + H2O [cytosol] + Spermidine [extracellular space] -> ADP [cytosol] + H+ [cytosol] + Phosphate [cytosol] + Spermidine [cytosol]
   Genes: WP_077602431.1 and WP_077602432.1 and WP_077602433.1 and WP_077602434.1

87. Sulfur diffusion (St)
   Sulfur [extracellular space] <-> Sulfur [cytosol]
   Genes: none (spontaneous)

88. Succinate efflux via proton symport (SUCCt2b)
   H+ [cytosol] + Succinate [cytosol] -> H+ [extracellular space] + Succinate [extracellular space]
   Genes: WP_077604351.1

89. Sucrose transport via PEP:Pyr PTS (SUCpts)
   Phosphoenolpyruvate [cytosol] + Sucrose [extracellular space] -> Pyruvate [cytosol] + Sucrose 6-phosphate [cytosol]
   Genes: WP_077601992.1 and WP_077602142.1 and WP_077603443.1

90. Thymidine transport in via proton symport (THMDt2)
   H+ [extracellular space] + Thymidine [extracellular space] -> H+ [cytosol] + Thymidine [cytosol]
   Genes: WP_077603362.1

91. L tryptophan reversible transport via proton symport (TRPt2r)
   H+ [extracellular space] + L-Tryptophan [extracellular space] <-> H+ [cytosol] + L-Tryptophan [cytosol]
   Genes: WP_077603312.1

92. Uracil transport in via proton symport (URAt2)
   H+ [extracellular space] + Uracil [extracellular space] -> H+ [cytosol] + Uracil [cytosol]
   Genes: WP_077600862.1 or WP_077601704.1

93. Urate permease (URATEt_1)
   H+ [extracellular space] + Urate [extracellular space] <-> H+ [cytosol] + Urate [cytosol]
   Genes: WP_077603388.1

94. L valine reversible transport via proton symport (VALt2r)
   H+ [extracellular space] + L-Valine [extracellular space] <-> H+ [cytosol] + L-Valine [cytosol]
   Genes: WP_077604617.1 or (WP_077604212.1 and WP_077605072.1)

95. Xanthine transport in via proton symport (XANt2)
   H+ [extracellular space] + Xanthine [extracellular space] -> H+ [cytosol] + Xanthine [cytosol]
   Genes: WP_077603388.1

96. Zinc transport out via antiport (ZN2t4)
   Zinc [cytosol] + H+ [extracellular space] + Potassium [extracellular space] -> H+ [cytosol] + Potassium [cytosol] + Zinc [extracellular space]
   Genes: WP_077603941.1

97. Zinc transport via ABC system (ZNabc), EC 3.6.3.5
   ATP [cytosol] + H2O [cytosol] + Zinc [extracellular space] -> ADP [cytosol] + H+ [cytosol] + Phosphate [cytosol] + Zinc [cytosol]
   Genes: WP_077604438.1 or (WP_077602035.1 and WP_077602036.1)

Genes: WP_077601992.1, WP_077602142.1, WP_077602460.1, WP_077603362.1, WP_077602112.1, WP_077602376.1, WP_077602378.1, WP_077601480.1, WP_077605077.1, WP_077601272.1, WP_077601116.1, WP_077603943.1, WP_077602099.1, WP_077604033.1, WP_077604189.1, WP_077603941.1, WP_077602567.1, WP_077601382.1, WP_077601383.1, WP_077601435.1, WP_077601436.1, WP_077601437.1, WP_077601523.1, WP_077603999.1, WP_077605098.1, WP_077605099.1, WP_077602585.1, WP_077602100.1, WP_077603775.1, WP_077604774.1, WP_077601817.1, WP_077602229.1, WP_077602230.1, WP_077602231.1, WP_077602232.1, WP_077604699.1, WP_077603164.1, WP_077603960.1, WP_077604184.1, WP_077604185.1, WP_077603878.1, WP_077603949.1, WP_077604103.1, WP_077603733.1, WP_077601615.1, WP_077601616.1, WP_077601629.1, WP_077601711.1, WP_077602577.1, WP_077602646.1, WP_077600955.1, WP_077604609.1, WP_077601755.1, WP_077601756.1, WP_077601757.1, WP_077604599.1, WP_077604764.1, WP_077601898.1, WP_077604854.1, WP_077604327.1, WP_077602623.1, WP_077603420.1, WP_077603421.1, WP_077603422.1, WP_077604092.1, WP_077604431.1, WP_077604432.1, WP_077601787.1, WP_077602180.1, WP_077602531.1, WP_077602709.1, WP_077602812.1, WP_077601797.1, WP_077600842.1, WP_077600850.1, WP_077602747.1, WP_077603162.1, WP_077604554.1, WP_077603427.1, WP_077604799.1, WP_077604824.1, WP_077601901.1, WP_077601902.1, WP_077601903.1, WP_077603335.1, WP_077604643.1, WP_077602251.1, WP_077604021.1, WP_077604617.1, WP_077604212.1, WP_077605072.1, WP_077602147.1, WP_077604222.1, WP_077602121.1, WP_077604798.1, WP_077604800.1, WP_077602665.1, WP_077602533.1, WP_077602421.1, WP_077604619.1, WP_077604620.1, WP_077604192.1, WP_077604808.1, WP_077604438.1, WP_077602035.1, WP_077602036.1, WP_077602779.1, WP_077602780.1, WP_077602781.1, WP_077602782.1, WP_077601877.1, WP_077604454.1, WP_077603698.1, WP_077600930.1, WP_077602005.1, WP_077602408.1, WP_077602409.1, WP_077602410.1, WP_077602411.1, WP_077601310.1, WP_077602150.1, WP_077604101.1, WP_077602431.1, WP_077602432.1, WP_077602433.1, WP_077602434.1, WP_077604351.1, WP_077603443.1, WP_077603312.1, WP_077600862.1, WP_077601704.1, WP_077603388.1